A KEGG organism pathway
Organism: Roseburia faecis (Prokaryotes > Bacteria > Clostridia > Roseburia)
Projected from a reference pathway through KEGG orthologs, so not all of it need apply to this organism.

Reactions
- 2-Oxo-3-hydroxy-4-phosphobutanoate <=> O-Phospho-4-hydroxy-L-threonine. O-Phospho-4-hydroxy-L-threonine + 2-Oxoglutarate <=> 2-Oxo-3-hydroxy-4-phosphobutanoate + L-Glutamate (R05085, EC 2.6.1.52). Catalysed by phosphoserine aminotransferase: serC (ACIRUI_04820).
- D-Ribose 5-phosphate + D-Glyceraldehyde 3-phosphate + L-Glutamine => Pyridoxal phosphate. D-Ribose 5-phosphate + D-Glyceraldehyde 3-phosphate + L-Glutamine <=> Pyridoxal phosphate + L-Glutamate + 3 H2O + Orthophosphate (R10089, EC 4.3.3.6). Catalysed by pyridoxal 5'-phosphate synthase pdxS subunit: pdxS (ACIRUI_15980); pyridoxal 5'-phosphate synthase pdxT subunit: pdxT (ACIRUI_15975).
- O-Phospho-4-hydroxy-L-threonine => 4-Hydroxy-L-threonine. O-Phospho-4-hydroxy-L-threonine + H2O <=> 4-Hydroxy-L-threonine + Orthophosphate (R05086, EC 4.2.3.1). Catalysed by threonine synthase: thrC (ACIRUI_03635).
- Pyridoxal => Pyridoxal phosphate. ATP + Pyridoxal <=> ADP + Pyridoxal phosphate (R00174, EC 2.7.1.35). Catalysed by pyridoxine kinase: ACIRUI_13290.
- Pyridoxine => Pyridoxine phosphate. ATP + Pyridoxine <=> ADP + Pyridoxine phosphate (R01909, EC 2.7.1.35). Catalysed by pyridoxine kinase: ACIRUI_13290.
- Pyridoxamine => Pyridoxamine phosphate. ATP + Pyridoxamine <=> ADP + Pyridoxamine phosphate (R02493, EC 2.7.1.35). Catalysed by pyridoxine kinase: ACIRUI_13290.

Name of this pathway: Vitamin B6 metabolism - Roseburia faecis
KEGG pathway rfc00750
Class: Metabolism > Metabolism of cofactors and vitamins

Modules complete in this genome
- Pyridoxal phosphate biosynthesis, R5P + glyceraldehyde-3P + glutamine => pyridoxal-P (M00916)
